Organism: Saccharum spontaneum
Source: MapMan bin assignment (PLAZA 5.0)

Genes assigned to this bin (4):
Sspon.03G0002860-1A, Sspon.03G0002860-1P, Sspon.03G0002860-2B, Sspon.03G0002860-3C

MapMan bin: RNA processing > organelle machinery > ribonuclease activities > exoribonuclease (RNase R)
Identifier: 16.11.1.2
Parent bin: RNA processing > organelle machinery > ribonuclease activities
